Organism: Roseovarius tolerans. Proteins placed by automatic annotation (unreviewed entries).

Sub-pathway: S-adenosylmethioninamine from S-adenosyl-L-methionine
Step 1 of 1: adenosylmethionine decarboxylase (EC 4.1.1.50). Genes: speH (ROTO_08620, A0A0L6CXZ1)
  S-adenosyl-L-methionine + H(+) = S-adenosyl 3-(methylsulfanyl)propylamine + CO2 [RHEA:15981]

Pathway: S-adenosylmethioninamine biosynthesis (amine and polyamine biosynthesis) in Roseovarius tolerans.
